Lipoprotein biosynthesis (signal peptide cleavage) in Bacillus thuringiensis

Class: Protein modification. Proteins placed by automatic annotation (unreviewed entries).

Other members. Genes: lspA (CAB88_19895, A0A0K0QG94)
